Organism: Lepisosteus oculatus. Proteins placed by automatic annotation (unreviewed entries).

Sub-pathway: UDP-alpha-D-xylose from UDP-alpha-D-glucuronate
Step 1 of 1: UDP-glucuronate decarboxylase (EC 4.1.1.35). Genes: ENSLOCG00000008816.1 (W5MQS2)
  UDP-alpha-D-glucuronate + H(+) = UDP-alpha-D-xylose + CO2 [RHEA:23916]

Pathway: UDP-alpha-D-xylose biosynthesis (nucleotide-sugar biosynthesis) in Lepisosteus oculatus.
